Alanine, aspartate and glutamate metabolism - Helicobacter pylori 26695
KEGG pathway heo00250
Organism: Helicobacter pylori 26695 (Prokaryotes > Bacteria > Campylobacterota > Helicobacter)
Derived from the reference map by orthology, which does not show that the pathway is active here.
Class: Metabolism > Amino acid metabolism

[Reactions]
L-Glutamate <=> Ammonia + 2-Oxoglutarate. L-Glutamate + NADP+ + H2O <=> 2-Oxoglutarate + Ammonia + NADPH + H+ (R00248, EC 1.4.1.4). Catalysed by glutamate dehydrogenase (NADP+): C694_01930.
L-Glutamate => L-Glutamine. ATP + L-Glutamate + Ammonia <=> ADP + Orthophosphate + L-Glutamine (R00253, EC 6.3.1.2). Catalysed by glutamine synthetase: C694_02630.
L-Glutamine => Ammonia + L-Glutamate. L-Glutamine + H2O <=> L-Glutamate + Ammonia (R00256, EC 6.3.5.5). Catalysed by carbamoyl-phosphate synthase large subunit: carB (C694_04730); carbamoyl-phosphate synthase small subunit: C694_06385.
L-Glutamine => Carbamoyl phosphate. 2 ATP + L-Glutamine + HCO3- + H2O <=> 2 ADP + Orthophosphate + L-Glutamate + Carbamoyl phosphate (R00575, EC 6.3.5.5). Catalysed by carbamoyl-phosphate synthase large subunit: carB; carbamoyl-phosphate synthase small subunit: C694_06385.
L-Glutamine => D-Glucosamine 6-phosphate. L-Glutamine + D-Fructose 6-phosphate <=> L-Glutamate + D-Glucosamine 6-phosphate (R00768, EC 2.6.1.16). Catalysed by glutamine---fructose-6-phosphate transaminase (isomerizing): C694_07935.
(S)-1-Pyrroline-5-carboxylate <=> L-Glutamate. (S)-1-Pyrroline-5-carboxylate + NAD+ + 2 H2O <=> L-Glutamate + NADH + H+ (R00707, EC 1.2.1.88). Catalysed by RHH-type transcriptional regulator, proline utilization regulon repressor / proline dehydrogenase / delta 1-pyrroline-5-carboxylate dehydrogenase: C694_00265.
(S)-1-Pyrroline-5-carboxylate <=> L-Glutamate. (S)-1-Pyrroline-5-carboxylate + NADP+ + 2 H2O <=> L-Glutamate + NADPH + H+ (R00708, EC 1.2.1.88). Catalysed by RHH-type transcriptional regulator, proline utilization regulon repressor / proline dehydrogenase / delta 1-pyrroline-5-carboxylate dehydrogenase: C694_00265.
Pyruvate => L-Alanine. L-Alanine + NAD+ + H2O <=> Pyruvate + Ammonia + NADH + H+ (R00396, EC 1.4.1.1). Catalysed by alanine dehydrogenase: C694_07225.
L-Aspartate <=> Oxaloacetate. L-Aspartate + 2-Oxoglutarate <=> Oxaloacetate + L-Glutamate (R00355, EC 2.6.1.1). Catalysed by aspartate aminotransferase: C694_03475.
L-Asparagine => L-Aspartate. L-Asparagine + H2O <=> L-Aspartate + Ammonia (R00485, EC 3.5.1.1). Catalysed by L-asparaginase: C694_03720.
L-Aspartate => Fumarate. L-Aspartate <=> Fumarate + Ammonia (R00490, EC 4.3.1.1). Catalysed by aspartate ammonia-lyase: aspA (C694_03355).
L-Aspartate => N6-(1,2-Dicarboxyethyl)-AMP. GTP + IMP + L-Aspartate <=> GDP + Orthophosphate + N6-(1,2-Dicarboxyethyl)-AMP (R01135, EC 6.3.4.4). Catalysed by adenylosuccinate synthase: C694_01290.
N6-(1,2-Dicarboxyethyl)-AMP => Fumarate. N6-(1,2-Dicarboxyethyl)-AMP <=> Fumarate + AMP (R01083, EC 4.3.2.2). Catalysed by adenylosuccinate lyase: C694_05735.
L-Aspartate => N-Carbamoyl-L-aspartate. Carbamoyl phosphate + L-Aspartate <=> Orthophosphate + N-Carbamoyl-L-aspartate (R01397, EC 2.1.3.2). Catalysed by aspartate carbamoyltransferase catalytic subunit: pyrB (C694_05600).

[Compounds on the reference map, across all species]
Ammonia; Pyruvate; L-Glutamate; 2-Oxoglutarate; Oxaloacetate; L-Alanine; Succinate; L-Aspartate; L-Glutamine; Fumarate; L-Asparagine; Citrate; Carbamoyl phosphate; Succinate semialdehyde; 4-Aminobutanoate; D-Glucosamine 6-phosphate; D-Aspartate; N-Carbamoyl-L-aspartate; 2-Oxoglutaramate; N-Acetyl-L-aspartate; 2-Oxosuccinamate; 5-Phosphoribosylamine; N-(L-Arginino)succinate; N6-(1,2-Dicarboxyethyl)-AMP; (S)-1-Pyrroline-5-carboxylate; N-Acetylaspartylglutamate; beta-Citryl-L-glutamate; N-Acetylaspartylglutamylglutamate

[Related pathways]
Glycolysis / Gluconeogenesis; Citrate cycle (TCA cycle); Arginine biosynthesis; Purine metabolism; Pyrimidine metabolism; Glycine, serine and threonine metabolism; Monobactam biosynthesis; Lysine biosynthesis; Arginine and proline metabolism; beta-Alanine metabolism; Cyanoamino acid metabolism; D-Amino acid metabolism; Glutathione metabolism; Amino sugar and nucleotide sugar metabolism; Pyruvate metabolism; Glyoxylate and dicarboxylate metabolism; Butanoate metabolism; Nicotinate and nicotinamide metabolism; Pantothenate and CoA biosynthesis; Porphyrin metabolism; Nitrogen metabolism
